Ether lipid metabolism - Lemur catta (Ring-tailed lemur)
KEGG pathway lcat00565
Organism: Lemur catta (Ring-tailed lemur) (Eukaryotes > Animals > Mammals > Primates)
Derived from the reference map by orthology, which does not show that the pathway is active here.
Class: Metabolism > Lipid metabolism

## Sulfoglycolipids biosynthesis, ceramide/1-alkyl-2-acylglycerol => sulfatide/seminolipid (module M00067, complete in this genome)
Step 1: N-Acylsphingosine => Galactosylceramide. UDP-alpha-D-galactose + N-Acylsphingosine <=> UDP + Galactosylceramide (R01500, EC 2.4.1.47). Catalysed by ceramide galactosyltransferase: UGT8 (123627686).
Step 2: Galactosylceramide => Sulfatide. 3'-Phosphoadenylyl sulfate + Galactosylceramide <=> Adenosine 3',5'-bisphosphate + Sulfatide (R04017, EC 2.8.2.11). Catalysed by galactosylceramide sulfotransferase: GAL3ST1 (123625839).
Step 3: New starting compound: 1-Alkyl-2-acylglycerol => Galactosyl-1-alkyl-2-acylglycerol. 1-Alkyl-2-acylglycerol + UDP-alpha-D-galactose <=> Galactosyl-1-alkyl-2-acylglycerol + UDP (R10804, EC 2.4.1.47). Catalysed by ceramide galactosyltransferase: UGT8.
Step 4: Galactosyl-1-alkyl-2-acylglycerol => Seminolipid. 3'-Phosphoadenylyl sulfate + Galactosyl-1-alkyl-2-acylglycerol <=> Adenosine 3',5'-bisphosphate + Seminolipid (R10805, EC 2.8.2.11). Catalysed by galactosylceramide sulfotransferase: GAL3ST1.

## Further reactions
- 1-(1-Alkenyl)-sn-glycero-3-phosphocholine => sn-Glycero-3-phosphocholine. 1-(1-Alkenyl)-sn-glycero-3-phosphocholine + H2O <=> Aldehyde + sn-Glycero-3-phosphocholine (R02745, EC 3.3.2.2). Catalysed by alkenylglycerophosphocholine hydrolase: TMEM86B (123624694), TMEM86A (123641665).
- sn-Glycero-3-phosphoethanolamine => 1-(1-Alkenyl)-sn-glycero-3-phosphoethanolamine. 1-(1-Alkenyl)-sn-glycero-3-phosphoethanolamine + H2O <=> Aldehyde + sn-Glycero-3-phosphoethanolamine (R03415, EC 3.3.2.2). Catalysed by alkenylglycerophosphocholine hydrolase: TMEM86B, TMEM86A.
- 1-(1-Alkenyl)-sn-glycero-3-phosphoethanolamine => O-1-Alk-1-enyl-2-acyl-sn-glycero-3-phosphoethanolamine. Acyl-CoA + 1-(1-Alkenyl)-sn-glycero-3-phosphoethanolamine <=> CoA + O-1-Alk-1-enyl-2-acyl-sn-glycero-3-phosphoethanolamine (R04413, EC 2.3.1.121). Catalysed by lysophospholipid acyltransferase: LPCAT4 (123621662).
- O-1-Alk-1-enyl-2-acyl-sn-glycero-3-phosphoethanolamine => 1-(1-Alkenyl)-sn-glycero-3-phosphoethanolamine. O-1-Alk-1-enyl-2-acyl-sn-glycero-3-phosphoethanolamine + H2O <=> 1-(1-Alkenyl)-sn-glycero-3-phosphoethanolamine + Carboxylate (R07379, EC 3.1.1.4). Catalysed by secretory phospholipase A2: PLA2G3 (123625859), PLA2G1B (123625933), PLA2G12A (123627749), 123632404, PLA2G2F (123634734), PLA2G2D (123634735), PLA2G5 (123634736), PLA2G2A (123634737), PLA2G2E (123634738), PLA2G2C (123635899), PLA2G12B (123650366); phospholipase B1, membrane-associated: PLB1 (123636752); cytosolic phospholipase A2: PLA2G4A (123626765), PLA2G4B (123629407), PLA2G4E (123630054), PLA2G4D (123630120), PLA2G4F (123630132); calcium-independent phospholipase A2: PLA2G6 (123639261); HRAS-like suppressor 3: 123642785.
- 1-(1-Alkenyl)-sn-glycero-3-phosphoethanolamine => 1-(1-Alkenyl)-sn-glycerol. 1-(1-Alkenyl)-sn-glycero-3-phosphoethanolamine + H2O <=> 1-(1-Alkenyl)-sn-glycerol + Ethanolamine phosphate (R07380, EC 3.1.4.-). Catalysed by ectonucleotide pyrophosphatase/phosphodiesterase family member 6: ENPP6 (123638651).
- 1-(1-Alkenyl)-sn-glycero-3-phosphoethanolamine => 1-(1-Alkenyl)-sn-glycero-3-phosphate. 1-(1-Alkenyl)-sn-glycero-3-phosphoethanolamine + H2O <=> 1-(1-Alkenyl)-sn-glycero-3-phosphate + Ethanolamine (R07388, EC 3.1.4.39). Catalysed by ectonucleotide pyrophosphatase/phosphodiesterase family member 2: ENPP2 (123645166); lysophospholipase D: GDPD1 (123620412), GDPD3 (123632779).
- O-1-Alk-1-enyl-2-acyl-sn-glycero-3-phosphoethanolamine <=> 1-Alkenyl-2-acylglycerol. O-1-Alk-1-enyl-2-acyl-sn-glycero-3-phosphoethanolamine + CMP <=> 1-Alkenyl-2-acylglycerol + CDP-ethanolamine (R07384, EC 2.7.8.1). Catalysed by ethanolaminephosphotransferase: SELENOI (123636690); choline/ethanolamine phosphotransferase: CEPT1 (123635030).
- O-1-Alk-1-enyl-2-acyl-sn-glycero-3-phosphoethanolamine => 2-Acyl-1-(1-alkenyl)-sn-glycero-3-phosphate. O-1-Alk-1-enyl-2-acyl-sn-glycero-3-phosphoethanolamine + H2O <=> 2-Acyl-1-(1-alkenyl)-sn-glycero-3-phosphate + Ethanolamine (R07385, EC 3.1.4.4). Catalysed by phospholipase D1/2: PLD2 (123621237), PLD1 (123630263); phospholipase D3/4: PLD3 (123624320).
- 1-Alkyl-2-acetyl-sn-glycerol => 2-Acetyl-1-alkyl-sn-glycero-3-phosphocholine. CDP-choline + 1-Alkyl-2-acetyl-sn-glycerol <=> CMP + 2-Acetyl-1-alkyl-sn-glycero-3-phosphocholine (R04321, EC 2.7.8.2). Catalysed by diacylglycerol cholinephosphotransferase: CHPT1 (123639382); choline/ethanolamine phosphotransferase: CEPT1.
- 2-Acetyl-1-alkyl-sn-glycero-3-phosphocholine => 1-Organyl-2-lyso-sn-glycero-3-phosphocholine. 2-Acetyl-1-alkyl-sn-glycero-3-phosphocholine + H2O <=> 1-Organyl-2-lyso-sn-glycero-3-phosphocholine + Acetate (R04452, EC 3.1.1.47). Catalysed by platelet-activating factor acetylhydrolase: PLA2G7 (123632918), PAFAH2 (123634381); platelet-activating factor acetylhydrolase IB subunit alpha: PAFAH1B1 (123620669); platelet-activating factor acetylhydrolase IB subunit beta/gamma: PAFAH1B3 (123624041), PAFAH1B2 (123641541).
- 1-Organyl-2-lyso-sn-glycero-3-phosphocholine => 2-Acetyl-1-alkyl-sn-glycero-3-phosphocholine. Acetyl-CoA + 1-Organyl-2-lyso-sn-glycero-3-phosphocholine <=> CoA + 2-Acetyl-1-alkyl-sn-glycero-3-phosphocholine (R03437, EC 2.3.1.67). Catalysed by lysophosphatidylcholine acyltransferase / lyso-PAF acetyltransferase: LPCAT2 (123625358), LPCAT1 (123648128); lysophospholipid acyltransferase: LPCAT4.
- 1-Organyl-2-lyso-sn-glycero-3-phosphocholine => 1-Radyl-2-acyl-sn-glycero-3-phosphocholine. Acyl-CoA + 1-Organyl-2-lyso-sn-glycero-3-phosphocholine <=> CoA + 1-Radyl-2-acyl-sn-glycero-3-phosphocholine (R03438, EC 2.3.1.23). Catalysed by lysophosphatidylcholine acyltransferase / lyso-PAF acetyltransferase: LPCAT2, LPCAT1.
- 1-Radyl-2-acyl-sn-glycero-3-phosphocholine => 1-Organyl-2-lyso-sn-glycero-3-phosphocholine. 1-Radyl-2-acyl-sn-glycero-3-phosphocholine + H2O <=> 1-Organyl-2-lyso-sn-glycero-3-phosphocholine + Carboxylate (R07387, EC 3.1.1.4). Catalysed by secretory phospholipase A2: PLA2G3, PLA2G1B, PLA2G12A, 123632404, PLA2G2F, PLA2G2D, PLA2G5, PLA2G2A, PLA2G2E, PLA2G2C, PLA2G12B; phospholipase B1, membrane-associated: PLB1; cytosolic phospholipase A2: PLA2G4A, PLA2G4B, PLA2G4E, PLA2G4D, PLA2G4F; calcium-independent phospholipase A2: PLA2G6; HRAS-like suppressor 3: 123642785.
- 2-Acyl-1-alkyl-sn-glycero-3-phosphate => 1-Alkyl-2-acylglycerol. 2-Acyl-1-alkyl-sn-glycero-3-phosphate + H2O <=> 1-Alkyl-2-acylglycerol + Orthophosphate (R04162, EC 3.1.3.4). Catalysed by phospholipid phosphatase: PLPP2 (123632009), PLPP3 (123635600), PLPP1 (123647983).
- 1-Alkyl-2-acylglycerol => 1-Alkyl-2-acylglycerophosphoethanolamine. CDP-ethanolamine + 1-Alkyl-2-acylglycerol <=> CMP + 1-Alkyl-2-acylglycerophosphoethanolamine (R06364, EC 2.7.8.1). Catalysed by ethanolaminephosphotransferase: SELENOI; choline/ethanolamine phosphotransferase: CEPT1.
- 1-Alkyl-2-acylglycerophosphoethanolamine => O-1-Alk-1-enyl-2-acyl-sn-glycero-3-phosphoethanolamine. 1-Alkyl-2-acylglycerophosphoethanolamine + 2 Ferrocytochrome b5 + Oxygen + 2 H+ <=> O-1-Alk-1-enyl-2-acyl-sn-glycero-3-phosphoethanolamine + 2 Ferricytochrome b5 + 2 H2O (R04571, EC 1.14.19.77). Catalysed by plasmanylethanolamine desaturase: PEDS1 (123622714).
- 1-Alkyl-2-acylglycerol => 1-Radyl-2-acyl-sn-glycero-3-phosphocholine. 1-Alkyl-2-acylglycerol + CDP-choline <=> 1-Radyl-2-acyl-sn-glycero-3-phosphocholine + CMP (R07389, EC 2.7.8.2). Catalysed by diacylglycerol cholinephosphotransferase: CHPT1; choline/ethanolamine phosphotransferase: CEPT1.
- Acylglycerone phosphate => O-Alkylglycerone phosphate. Acylglycerone phosphate + Long-chain alcohol <=> O-Alkylglycerone phosphate + Long-chain acid anion (R04311, EC 2.5.1.26). Catalysed by alkyldihydroxyacetonephosphate synthase: AGPS (123643695).

## Modules complete in this genome
- Sulfoglycolipids biosynthesis, ceramide/1-alkyl-2-acylglycerol => sulfatide/seminolipid (M00067)
